Menaquinone biosynthesis in Nocardia mangyaensis

Class: Quinol/quinone metabolism. Proteins placed by automatic annotation (unreviewed entries).

Sub-pathway: menaquinol from 1,4-dihydroxy-2-naphthoate
Step 1 of 2: 1,4-dihydroxy-2-naphthoate polyprenyltransferase (EC 2.5.1.74). Genes: menA (BOX37_29450, A0A1J0VZL8)
  an all-trans-polyprenyl diphosphate + 1,4-dihydroxy-2-naphthoate + H(+) = a 2-demethylmenaquinol + CO2 + diphosphate [RHEA:26478]
Step 2 of 2: demethylmenaquinone methyltransferase (EC 2.1.1.163). Genes: menG (BOX37_29370, A0A1J0VZ77)
  a 2-demethylmenaquinol + S-adenosyl-L-methionine = a menaquinol + S-adenosyl-L-homocysteine + H(+) [RHEA:42640]

Not placed at a step:
Member: o-succinylbenzoate synthase (EC 4.2.1.113). Genes: menC (BOX37_31805, A0A1J0W0J3)
  (1R,6R)-6-hydroxy-2-succinyl-cyclohexa-2,4-diene-1-carboxylate = 2-succinylbenzoate + H2O [RHEA:10196]
Member: 2-succinyl-5-enolpyruvyl-6-hydroxy-3-cyclohexene-1-carboxylic-acid synthase (EC 2.2.1.9). Genes: menD (BOX37_29400, A0A1J0VZ39)
  isochorismate + 2-oxoglutarate + H(+) = 5-enolpyruvoyl-6-hydroxy-2-succinyl-cyclohex-3-ene-1-carboxylate + CO2 [RHEA:25593]
Member: 1,4-dihydroxy-2-naphthoyl-CoA synthase (EC 4.1.3.36). Genes: menB (BOX37_29415, A0A1J0W3H8)
  2-succinylbenzoyl-CoA + H(+) = 1,4-dihydroxy-2-naphthoyl-CoA + H2O [RHEA:26562]
Member: chorismate dehydratase (EC 4.2.1.151). Genes: mqnA (BOX37_13475, A0A1J0VRY2)
  chorismate = 3-[(1-carboxyvinyl)-oxy]benzoate + H2O [RHEA:40051]
